EMBL GEMs Enterococcus italicus DSM 15952: Glycolysis / Gluconeogenesis
Organism: Enterococcus italicus DSM 15952
20 reactions and 27 genes.
The model file names no subsystems; reactions are grouped by the subsystem or pathway that their identifiers have in BiGG, VMH, KEGG or MetaCyc, so a group may be only a fragment of its pathway.

1. Enolase, EC 4.2.1.11
   D-Glycerate 2-phosphate ⇌ H2O + Phosphoenolpyruvate  (cytosol)
   Genes: eno

2. Pyruvate kinase, EC 2.7.1.40
   ADP + H+ + Phosphoenolpyruvate → ATP + Pyruvate  (cytosol)
   Genes: WP_007207027.1

3. L-lactate dehydrogenase, EC 1.1.1.27
   L-Lactate + Nicotinamide adenine dinucleotide ⇌ H+ + Nicotinamide adenine dinucleotide - reduced + Pyruvate  (cytosol)
   Genes: WP_007207490.1 or WP_007207999.1

4. Pyruvate dehydrogenase, EC 2.3.1.12
   Coenzyme A + Nicotinamide adenine dinucleotide + Pyruvate → Acetyl-CoA + CO2 + Nicotinamide adenine dinucleotide - reduced  (cytosol)
   Genes: (NE257_RS04860 and WP_007208203.1 and WP_007208204.1) or (NE257_RS04860 and WP_007208203.1 and WP_007208204.1 and WP_040366515.1)

5. Glycine-cleavage complex, EC 1.8.1.4
   Nicotinamide adenine dinucleotide + Dihydrolipolprotein → H+ + Nicotinamide adenine dinucleotide - reduced + Lipoylprotein  (cytosol)
   Genes: WP_007208204.1

6. Phosphoglycerate mutase, EC 5.4.2.12
   D-Glycerate 2-phosphate ⇌ 3-Phospho-D-glycerate  (cytosol)
   Genes: WP_007207201.1 or WP_007207640.1 or WP_007208963.1

7. Phosphoglycerate kinase, EC 2.7.2.3
   3-Phospho-D-glycerate + ATP ⇌ 3-Phospho-D-glyceroyl phosphate + ADP  (cytosol)
   Genes: NE257_RS02490

8. Glyceraldehyde-3-phosphate dehydrogenase, EC 1.2.1.59
   Glyceraldehyde 3-phosphate + Nicotinamide adenine dinucleotide + Phosphate ⇌ 3-Phospho-D-glyceroyl phosphate + H+ + Nicotinamide adenine dinucleotide - reduced  (cytosol)
   Genes: gap

9. Fructose-bisphosphate aldolase, EC 4.1.2.13
   D-Fructose 1,6-bisphosphate ⇌ Dihydroxyacetone phosphate + Glyceraldehyde 3-phosphate  (cytosol)
   Genes: WP_007208812.1

10. Triose-phosphate isomerase, EC 5.3.1.1
   Dihydroxyacetone phosphate ⇌ Glyceraldehyde 3-phosphate  (cytosol)
   Genes: WP_007208693.1

11. Fructose-bisphosphatase, EC 3.1.3.11
   D-Fructose 1,6-bisphosphate + H2O → D-Fructose 6-phosphate + Phosphate  (cytosol)
   Genes: WP_007207167.1

12. Phosphofructokinase, EC 2.7.1.11
   ATP + D-Fructose 6-phosphate → ADP + D-Fructose 1,6-bisphosphate + H+  (cytosol)
   Genes: pfkA

13. Glucose-6-phosphate isomerase, EC 5.3.1.9
   D-Glucose 6-phosphate ⇌ D-Fructose 6-phosphate  (cytosol)
   Genes: WP_007207044.1

14. Glucose-6-phosphate phosphatase, EC 3.1.3.9
   D-Glucose 6-phosphate + H2O → D-Glucose + Phosphate  (cytosol)
   Genes: WP_081457077.1

15. Hexokinase (D-glucose:ATP), EC 2.7.1.2
   ATP + D-Glucose → ADP + D-Glucose 6-phosphate + H+  (cytosol)
   Genes: WP_007208398.1 or WP_007208633.1

16. 1,4-alpha-glucan branching enzyme (glycogen -> bglycogen), EC 2.4.1.18
   Glycogen → Branching glycogen  (cytosol)
   Genes: glgB

17. Glycogen debranching enzyme (bglycogen -> glycogen), EC 2.4.1.18
   Branching glycogen → Glycogen  (cytosol)

18. Glycogen phosphorylase
   Glycogen + Phosphate → D-Glucose 1-phosphate  (cytosol)
   Genes: glgB or WP_040365992.1

19. Glucose-1-phosphate adenylyltransferase, EC 2.7.7.27
   ATP + D-Glucose 1-phosphate + H+ → ADPglucose + Diphosphate  (cytosol)
   Genes: glgD or WP_040366447.1 or NE257_RS10320

20. Glycogen synthase (ADPGlc), EC 2.4.1.21
   ADPglucose → ADP + Glycogen + H+  (cytosol)
   Genes: glgA

Genes: eno, WP_007208812.1, WP_007207167.1, WP_081457077.1, gap, WP_007208204.1, glgB, WP_040365992.1, glgA, glgD, WP_040366447.1, NE257_RS10320, WP_007208398.1, WP_007208633.1, WP_007207490.1, WP_007207999.1, NE257_RS04860, WP_007208203.1, WP_040366515.1, pfkA, WP_007207044.1, NE257_RS02490, WP_007207201.1, WP_007207640.1, WP_007208963.1, WP_007207027.1, WP_007208693.1